Organism: Salmo salar. Proteins placed by automatic annotation (unreviewed entries).

Member: 4-galactosyl-N-acetylglucosaminide 3-alpha-L-fucosyltransferase (EC 2.4.1.152). Genes: LOC106608181 (A0A1S3SAS2)
  an N-acetyl-alpha-neuraminyl-(2->3)-beta-D-galactosyl-(1->4)-N-acetyl-beta-D-glucosaminyl derivative + GDP-beta-L-fucose = an alpha-Neu5Ac-(2->3)-beta-D-Gal-(1->4)-[alpha-L-Fuc-(1->3)]-beta-D-GlcNAc derivative + GDP + H(+) [RHEA:56076]
  a beta-D-galactosyl-(1->4)-N-acetyl-beta-D-glucosaminyl derivative + GDP-beta-L-fucose = a beta-D-galactosyl-(1->4)-[alpha-L-fucosyl-(1->3)]-N-acetyl-beta-D-glucosaminyl derivative + GDP + H(+) [RHEA:14257]
  a neolactoside nLc4Cer + GDP-beta-L-fucose = a neolactoside III(3)-alpha-Fuc-nLc4Cer + GDP + H(+) [RHEA:48376]
  an alpha-Neu5Ac-(2->3)-beta-D-Gal-(1->4)-beta-D-GlcNAc-(1->3)-beta-D-Gal-(1->4)-beta-D-GlcNAc derivative + GDP-beta-L-fucose = an alpha-Neu5Ac-(2->3)-beta-D-Gal-(1->4)-beta-D-GlcNAc-(1->3)-beta-D-Gal-(1->4)-[alpha-L-Fuc-(1->3)]-beta-D-GlcNAc derivative + GDP + H(+) [RHEA:68044]
  beta-D-Gal-(1->4)-beta-D-GlcNAc-(1->3)-beta-D-Gal-(1->4)-D-Glc + GDP-beta-L-fucose = beta-D-Gal-(1->4)-[alpha-L-Fuc-(1->3)]-beta-D-GlcNAc-(1->3)-beta-D-Gal-(1->4)-D-Glc + GDP + H(+) [RHEA:77187]
  an alpha-L-Fuc-(1->2)-beta-D-Gal-(1->4)-beta-D-GlcNAc derivative + GDP-beta-L-fucose = an alpha-L-Fuc-(1->2)-beta-D-Gal-(1->4)-[alpha-L-Fuc-(1->3)]-beta-D-GlcNAc derivative + GDP + H(+) [RHEA:77191]
  alpha-N-glycoloylneuraminosyl-(2->3)-beta-D-galactosyl-(1->4)-N-acetyl-beta-D-glucosaminyl-(1->3)-beta-D-galactosyl-(1->4)-N-acetyl-beta-D-glucosaminyl-(1->3)-beta-D-galactosyl-(1->4)-beta-D-glucosyl-(1<->1')-ceramide + GDP-beta-L-fucose = alpha-N-glycoloylneuraminosyl-(2->3)-beta-D-galactosyl-(1->4)-N-acetyl-beta-D-glucosaminyl-(1->3)-beta-D-galactosyl-(1->4)-[alpha-L-fucosyl-(1->3)]-N-acetyl-beta-D-glucosaminyl-(1->3)-beta-D-galactosyl-(1->4)-beta-D-glucosyl-(1<->1')-ceramide + GDP + H(+) [RHEA:48388]
  alpha-D-galactosyl-(1->3)-beta-D-galactosyl-(1->4)-N-acetyl-beta-D-glucosaminyl-(1->3)-beta-D-galactosyl-(1->4)-beta-D-glucosyl-(1<->1')-ceramide + GDP-beta-L-fucose = a neolactoside IV(3)-alpha-Gal,III(3)-alpha-Fuc-nLc4Cer + GDP + H(+) [RHEA:48380]
Member: 4-galactosyl-N-acetylglucosaminide 3-alpha-L-fucosyltransferase (EC 2.4.1.152). Genes: LOC106608151 (A0A1S3SAL6)
  an N-acetyl-alpha-neuraminyl-(2->3)-beta-D-galactosyl-(1->4)-N-acetyl-beta-D-glucosaminyl derivative + GDP-beta-L-fucose = an alpha-Neu5Ac-(2->3)-beta-D-Gal-(1->4)-[alpha-L-Fuc-(1->3)]-beta-D-GlcNAc derivative + GDP + H(+) [RHEA:56076]
  a beta-D-galactosyl-(1->4)-N-acetyl-beta-D-glucosaminyl derivative + GDP-beta-L-fucose = a beta-D-galactosyl-(1->4)-[alpha-L-fucosyl-(1->3)]-N-acetyl-beta-D-glucosaminyl derivative + GDP + H(+) [RHEA:14257]
  a neolactoside nLc4Cer + GDP-beta-L-fucose = a neolactoside III(3)-alpha-Fuc-nLc4Cer + GDP + H(+) [RHEA:48376]
  an alpha-Neu5Ac-(2->3)-beta-D-Gal-(1->4)-beta-D-GlcNAc-(1->3)-beta-D-Gal-(1->4)-beta-D-GlcNAc derivative + GDP-beta-L-fucose = an alpha-Neu5Ac-(2->3)-beta-D-Gal-(1->4)-beta-D-GlcNAc-(1->3)-beta-D-Gal-(1->4)-[alpha-L-Fuc-(1->3)]-beta-D-GlcNAc derivative + GDP + H(+) [RHEA:68044]
  an alpha-L-Fuc-(1->2)-beta-D-Gal-(1->4)-beta-D-GlcNAc derivative + GDP-beta-L-fucose = an alpha-L-Fuc-(1->2)-beta-D-Gal-(1->4)-[alpha-L-Fuc-(1->3)]-beta-D-GlcNAc derivative + GDP + H(+) [RHEA:77191]
  alpha-N-glycoloylneuraminosyl-(2->3)-beta-D-galactosyl-(1->4)-N-acetyl-beta-D-glucosaminyl-(1->3)-beta-D-galactosyl-(1->4)-N-acetyl-beta-D-glucosaminyl-(1->3)-beta-D-galactosyl-(1->4)-beta-D-glucosyl-(1<->1')-ceramide + GDP-beta-L-fucose = alpha-N-glycoloylneuraminosyl-(2->3)-beta-D-galactosyl-(1->4)-N-acetyl-beta-D-glucosaminyl-(1->3)-beta-D-galactosyl-(1->4)-[alpha-L-fucosyl-(1->3)]-N-acetyl-beta-D-glucosaminyl-(1->3)-beta-D-galactosyl-(1->4)-beta-D-glucosyl-(1<->1')-ceramide + GDP + H(+) [RHEA:48388]
  beta-D-Gal-(1->4)-beta-D-GlcNAc-(1->3)-beta-D-Gal-(1->4)-D-Glc + GDP-beta-L-fucose = beta-D-Gal-(1->4)-[alpha-L-Fuc-(1->3)]-beta-D-GlcNAc-(1->3)-beta-D-Gal-(1->4)-D-Glc + GDP + H(+) [RHEA:77187]
  alpha-D-galactosyl-(1->3)-beta-D-galactosyl-(1->4)-N-acetyl-beta-D-glucosaminyl-(1->3)-beta-D-galactosyl-(1->4)-beta-D-glucosyl-(1<->1')-ceramide + GDP-beta-L-fucose = a neolactoside IV(3)-alpha-Gal,III(3)-alpha-Fuc-nLc4Cer + GDP + H(+) [RHEA:48380]
Member: 4-galactosyl-N-acetylglucosaminide 3-alpha-L-fucosyltransferase (EC 2.4.1.152). Genes: FUT9 (B5X7P5)
  an N-acetyl-alpha-neuraminyl-(2->3)-beta-D-galactosyl-(1->4)-N-acetyl-beta-D-glucosaminyl derivative + GDP-beta-L-fucose = an alpha-Neu5Ac-(2->3)-beta-D-Gal-(1->4)-[alpha-L-Fuc-(1->3)]-beta-D-GlcNAc derivative + GDP + H(+) [RHEA:56076]
  a beta-D-galactosyl-(1->4)-N-acetyl-beta-D-glucosaminyl derivative + GDP-beta-L-fucose = a beta-D-galactosyl-(1->4)-[alpha-L-fucosyl-(1->3)]-N-acetyl-beta-D-glucosaminyl derivative + GDP + H(+) [RHEA:14257]
  an alpha-Neu5Ac-(2->3)-beta-D-Gal-(1->4)-beta-D-GlcNAc-(1->3)-beta-D-Gal-(1->4)-beta-D-GlcNAc derivative + GDP-beta-L-fucose = an alpha-Neu5Ac-(2->3)-beta-D-Gal-(1->4)-beta-D-GlcNAc-(1->3)-beta-D-Gal-(1->4)-[alpha-L-Fuc-(1->3)]-beta-D-GlcNAc derivative + GDP + H(+) [RHEA:68044]
  a neolactoside nLc4Cer + GDP-beta-L-fucose = a neolactoside III(3)-alpha-Fuc-nLc4Cer + GDP + H(+) [RHEA:48376]
  alpha-D-galactosyl-(1->3)-beta-D-galactosyl-(1->4)-N-acetyl-beta-D-glucosaminyl-(1->3)-beta-D-galactosyl-(1->4)-beta-D-glucosyl-(1<->1')-ceramide + GDP-beta-L-fucose = a neolactoside IV(3)-alpha-Gal,III(3)-alpha-Fuc-nLc4Cer + GDP + H(+) [RHEA:48380]
  an alpha-L-Fuc-(1->2)-beta-D-Gal-(1->4)-beta-D-GlcNAc derivative + GDP-beta-L-fucose = an alpha-L-Fuc-(1->2)-beta-D-Gal-(1->4)-[alpha-L-Fuc-(1->3)]-beta-D-GlcNAc derivative + GDP + H(+) [RHEA:77191]
  alpha-N-glycoloylneuraminosyl-(2->3)-beta-D-galactosyl-(1->4)-N-acetyl-beta-D-glucosaminyl-(1->3)-beta-D-galactosyl-(1->4)-N-acetyl-beta-D-glucosaminyl-(1->3)-beta-D-galactosyl-(1->4)-beta-D-glucosyl-(1<->1')-ceramide + GDP-beta-L-fucose = alpha-N-glycoloylneuraminosyl-(2->3)-beta-D-galactosyl-(1->4)-N-acetyl-beta-D-glucosaminyl-(1->3)-beta-D-galactosyl-(1->4)-[alpha-L-fucosyl-(1->3)]-N-acetyl-beta-D-glucosaminyl-(1->3)-beta-D-galactosyl-(1->4)-beta-D-glucosyl-(1<->1')-ceramide + GDP + H(+) [RHEA:48388]
  beta-D-Gal-(1->4)-beta-D-GlcNAc-(1->3)-beta-D-Gal-(1->4)-D-Glc + GDP-beta-L-fucose = beta-D-Gal-(1->4)-[alpha-L-Fuc-(1->3)]-beta-D-GlcNAc-(1->3)-beta-D-Gal-(1->4)-D-Glc + GDP + H(+) [RHEA:77187]
Member: 4-galactosyl-N-acetylglucosaminide 3-alpha-L-fucosyltransferase (EC 2.4.1.152). Genes: LOC106608180 (A0A1S3SAR4)
  an N-acetyl-alpha-neuraminyl-(2->3)-beta-D-galactosyl-(1->4)-N-acetyl-beta-D-glucosaminyl derivative + GDP-beta-L-fucose = an alpha-Neu5Ac-(2->3)-beta-D-Gal-(1->4)-[alpha-L-Fuc-(1->3)]-beta-D-GlcNAc derivative + GDP + H(+) [RHEA:56076]
  a beta-D-galactosyl-(1->4)-N-acetyl-beta-D-glucosaminyl derivative + GDP-beta-L-fucose = a beta-D-galactosyl-(1->4)-[alpha-L-fucosyl-(1->3)]-N-acetyl-beta-D-glucosaminyl derivative + GDP + H(+) [RHEA:14257]
  an alpha-Neu5Ac-(2->3)-beta-D-Gal-(1->4)-beta-D-GlcNAc-(1->3)-beta-D-Gal-(1->4)-beta-D-GlcNAc derivative + GDP-beta-L-fucose = an alpha-Neu5Ac-(2->3)-beta-D-Gal-(1->4)-beta-D-GlcNAc-(1->3)-beta-D-Gal-(1->4)-[alpha-L-Fuc-(1->3)]-beta-D-GlcNAc derivative + GDP + H(+) [RHEA:68044]
  a neolactoside nLc4Cer + GDP-beta-L-fucose = a neolactoside III(3)-alpha-Fuc-nLc4Cer + GDP + H(+) [RHEA:48376]
  alpha-N-glycoloylneuraminosyl-(2->3)-beta-D-galactosyl-(1->4)-N-acetyl-beta-D-glucosaminyl-(1->3)-beta-D-galactosyl-(1->4)-N-acetyl-beta-D-glucosaminyl-(1->3)-beta-D-galactosyl-(1->4)-beta-D-glucosyl-(1<->1')-ceramide + GDP-beta-L-fucose = alpha-N-glycoloylneuraminosyl-(2->3)-beta-D-galactosyl-(1->4)-N-acetyl-beta-D-glucosaminyl-(1->3)-beta-D-galactosyl-(1->4)-[alpha-L-fucosyl-(1->3)]-N-acetyl-beta-D-glucosaminyl-(1->3)-beta-D-galactosyl-(1->4)-beta-D-glucosyl-(1<->1')-ceramide + GDP + H(+) [RHEA:48388]
  alpha-D-galactosyl-(1->3)-beta-D-galactosyl-(1->4)-N-acetyl-beta-D-glucosaminyl-(1->3)-beta-D-galactosyl-(1->4)-beta-D-glucosyl-(1<->1')-ceramide + GDP-beta-L-fucose = a neolactoside IV(3)-alpha-Gal,III(3)-alpha-Fuc-nLc4Cer + GDP + H(+) [RHEA:48380]
  beta-D-Gal-(1->4)-beta-D-GlcNAc-(1->3)-beta-D-Gal-(1->4)-D-Glc + GDP-beta-L-fucose = beta-D-Gal-(1->4)-[alpha-L-Fuc-(1->3)]-beta-D-GlcNAc-(1->3)-beta-D-Gal-(1->4)-D-Glc + GDP + H(+) [RHEA:77187]
  an alpha-L-Fuc-(1->2)-beta-D-Gal-(1->4)-beta-D-GlcNAc derivative + GDP-beta-L-fucose = an alpha-L-Fuc-(1->2)-beta-D-Gal-(1->4)-[alpha-L-Fuc-(1->3)]-beta-D-GlcNAc derivative + GDP + H(+) [RHEA:77191]
Member: 4-galactosyl-N-acetylglucosaminide 3-alpha-L-fucosyltransferase (EC 2.4.1.152). Genes: LOC106608177 (A0A1S3SAS0)
  an N-acetyl-alpha-neuraminyl-(2->3)-beta-D-galactosyl-(1->4)-N-acetyl-beta-D-glucosaminyl derivative + GDP-beta-L-fucose = an alpha-Neu5Ac-(2->3)-beta-D-Gal-(1->4)-[alpha-L-Fuc-(1->3)]-beta-D-GlcNAc derivative + GDP + H(+) [RHEA:56076]
  a beta-D-galactosyl-(1->4)-N-acetyl-beta-D-glucosaminyl derivative + GDP-beta-L-fucose = a beta-D-galactosyl-(1->4)-[alpha-L-fucosyl-(1->3)]-N-acetyl-beta-D-glucosaminyl derivative + GDP + H(+) [RHEA:14257]
  an alpha-Neu5Ac-(2->3)-beta-D-Gal-(1->4)-beta-D-GlcNAc-(1->3)-beta-D-Gal-(1->4)-beta-D-GlcNAc derivative + GDP-beta-L-fucose = an alpha-Neu5Ac-(2->3)-beta-D-Gal-(1->4)-beta-D-GlcNAc-(1->3)-beta-D-Gal-(1->4)-[alpha-L-Fuc-(1->3)]-beta-D-GlcNAc derivative + GDP + H(+) [RHEA:68044]
  a neolactoside nLc4Cer + GDP-beta-L-fucose = a neolactoside III(3)-alpha-Fuc-nLc4Cer + GDP + H(+) [RHEA:48376]
  alpha-N-glycoloylneuraminosyl-(2->3)-beta-D-galactosyl-(1->4)-N-acetyl-beta-D-glucosaminyl-(1->3)-beta-D-galactosyl-(1->4)-N-acetyl-beta-D-glucosaminyl-(1->3)-beta-D-galactosyl-(1->4)-beta-D-glucosyl-(1<->1')-ceramide + GDP-beta-L-fucose = alpha-N-glycoloylneuraminosyl-(2->3)-beta-D-galactosyl-(1->4)-N-acetyl-beta-D-glucosaminyl-(1->3)-beta-D-galactosyl-(1->4)-[alpha-L-fucosyl-(1->3)]-N-acetyl-beta-D-glucosaminyl-(1->3)-beta-D-galactosyl-(1->4)-beta-D-glucosyl-(1<->1')-ceramide + GDP + H(+) [RHEA:48388]
  alpha-D-galactosyl-(1->3)-beta-D-galactosyl-(1->4)-N-acetyl-beta-D-glucosaminyl-(1->3)-beta-D-galactosyl-(1->4)-beta-D-glucosyl-(1<->1')-ceramide + GDP-beta-L-fucose = a neolactoside IV(3)-alpha-Gal,III(3)-alpha-Fuc-nLc4Cer + GDP + H(+) [RHEA:48380]
  an alpha-L-Fuc-(1->2)-beta-D-Gal-(1->4)-beta-D-GlcNAc derivative + GDP-beta-L-fucose = an alpha-L-Fuc-(1->2)-beta-D-Gal-(1->4)-[alpha-L-Fuc-(1->3)]-beta-D-GlcNAc derivative + GDP + H(+) [RHEA:77191]
  beta-D-Gal-(1->4)-beta-D-GlcNAc-(1->3)-beta-D-Gal-(1->4)-D-Glc + GDP-beta-L-fucose = beta-D-Gal-(1->4)-[alpha-L-Fuc-(1->3)]-beta-D-GlcNAc-(1->3)-beta-D-Gal-(1->4)-D-Glc + GDP + H(+) [RHEA:77187]
Member: 4-galactosyl-N-acetylglucosaminide 3-alpha-L-fucosyltransferase (EC 2.4.1.152). Genes: fut9a (A0A1S3SM97)
  an N-acetyl-alpha-neuraminyl-(2->3)-beta-D-galactosyl-(1->4)-N-acetyl-beta-D-glucosaminyl derivative + GDP-beta-L-fucose = an alpha-Neu5Ac-(2->3)-beta-D-Gal-(1->4)-[alpha-L-Fuc-(1->3)]-beta-D-GlcNAc derivative + GDP + H(+) [RHEA:56076]
  a beta-D-galactosyl-(1->4)-N-acetyl-beta-D-glucosaminyl derivative + GDP-beta-L-fucose = a beta-D-galactosyl-(1->4)-[alpha-L-fucosyl-(1->3)]-N-acetyl-beta-D-glucosaminyl derivative + GDP + H(+) [RHEA:14257]
  an alpha-Neu5Ac-(2->3)-beta-D-Gal-(1->4)-beta-D-GlcNAc-(1->3)-beta-D-Gal-(1->4)-beta-D-GlcNAc derivative + GDP-beta-L-fucose = an alpha-Neu5Ac-(2->3)-beta-D-Gal-(1->4)-beta-D-GlcNAc-(1->3)-beta-D-Gal-(1->4)-[alpha-L-Fuc-(1->3)]-beta-D-GlcNAc derivative + GDP + H(+) [RHEA:68044]
  a neolactoside nLc4Cer + GDP-beta-L-fucose = a neolactoside III(3)-alpha-Fuc-nLc4Cer + GDP + H(+) [RHEA:48376]
  alpha-N-glycoloylneuraminosyl-(2->3)-beta-D-galactosyl-(1->4)-N-acetyl-beta-D-glucosaminyl-(1->3)-beta-D-galactosyl-(1->4)-N-acetyl-beta-D-glucosaminyl-(1->3)-beta-D-galactosyl-(1->4)-beta-D-glucosyl-(1<->1')-ceramide + GDP-beta-L-fucose = alpha-N-glycoloylneuraminosyl-(2->3)-beta-D-galactosyl-(1->4)-N-acetyl-beta-D-glucosaminyl-(1->3)-beta-D-galactosyl-(1->4)-[alpha-L-fucosyl-(1->3)]-N-acetyl-beta-D-glucosaminyl-(1->3)-beta-D-galactosyl-(1->4)-beta-D-glucosyl-(1<->1')-ceramide + GDP + H(+) [RHEA:48388]
  an alpha-L-Fuc-(1->2)-beta-D-Gal-(1->4)-beta-D-GlcNAc derivative + GDP-beta-L-fucose = an alpha-L-Fuc-(1->2)-beta-D-Gal-(1->4)-[alpha-L-Fuc-(1->3)]-beta-D-GlcNAc derivative + GDP + H(+) [RHEA:77191]
  beta-D-Gal-(1->4)-beta-D-GlcNAc-(1->3)-beta-D-Gal-(1->4)-D-Glc + GDP-beta-L-fucose = beta-D-Gal-(1->4)-[alpha-L-Fuc-(1->3)]-beta-D-GlcNAc-(1->3)-beta-D-Gal-(1->4)-D-Glc + GDP + H(+) [RHEA:77187]
  alpha-D-galactosyl-(1->3)-beta-D-galactosyl-(1->4)-N-acetyl-beta-D-glucosaminyl-(1->3)-beta-D-galactosyl-(1->4)-beta-D-glucosyl-(1<->1')-ceramide + GDP-beta-L-fucose = a neolactoside IV(3)-alpha-Gal,III(3)-alpha-Fuc-nLc4Cer + GDP + H(+) [RHEA:48380]
Member: 4-galactosyl-N-acetylglucosaminide 3-alpha-L-fucosyltransferase (EC 2.4.1.152). Genes: LOC106601669 (A0A1S3RAV0)
  an N-acetyl-alpha-neuraminyl-(2->3)-beta-D-galactosyl-(1->4)-N-acetyl-beta-D-glucosaminyl derivative + GDP-beta-L-fucose = an alpha-Neu5Ac-(2->3)-beta-D-Gal-(1->4)-[alpha-L-Fuc-(1->3)]-beta-D-GlcNAc derivative + GDP + H(+) [RHEA:56076]
  a beta-D-galactosyl-(1->4)-N-acetyl-beta-D-glucosaminyl derivative + GDP-beta-L-fucose = a beta-D-galactosyl-(1->4)-[alpha-L-fucosyl-(1->3)]-N-acetyl-beta-D-glucosaminyl derivative + GDP + H(+) [RHEA:14257]
  an alpha-Neu5Ac-(2->3)-beta-D-Gal-(1->4)-beta-D-GlcNAc-(1->3)-beta-D-Gal-(1->4)-beta-D-GlcNAc derivative + GDP-beta-L-fucose = an alpha-Neu5Ac-(2->3)-beta-D-Gal-(1->4)-beta-D-GlcNAc-(1->3)-beta-D-Gal-(1->4)-[alpha-L-Fuc-(1->3)]-beta-D-GlcNAc derivative + GDP + H(+) [RHEA:68044]
  a neolactoside nLc4Cer + GDP-beta-L-fucose = a neolactoside III(3)-alpha-Fuc-nLc4Cer + GDP + H(+) [RHEA:48376]
  an alpha-L-Fuc-(1->2)-beta-D-Gal-(1->4)-beta-D-GlcNAc derivative + GDP-beta-L-fucose = an alpha-L-Fuc-(1->2)-beta-D-Gal-(1->4)-[alpha-L-Fuc-(1->3)]-beta-D-GlcNAc derivative + GDP + H(+) [RHEA:77191]
  alpha-D-galactosyl-(1->3)-beta-D-galactosyl-(1->4)-N-acetyl-beta-D-glucosaminyl-(1->3)-beta-D-galactosyl-(1->4)-beta-D-glucosyl-(1<->1')-ceramide + GDP-beta-L-fucose = a neolactoside IV(3)-alpha-Gal,III(3)-alpha-Fuc-nLc4Cer + GDP + H(+) [RHEA:48380]
  alpha-N-glycoloylneuraminosyl-(2->3)-beta-D-galactosyl-(1->4)-N-acetyl-beta-D-glucosaminyl-(1->3)-beta-D-galactosyl-(1->4)-N-acetyl-beta-D-glucosaminyl-(1->3)-beta-D-galactosyl-(1->4)-beta-D-glucosyl-(1<->1')-ceramide + GDP-beta-L-fucose = alpha-N-glycoloylneuraminosyl-(2->3)-beta-D-galactosyl-(1->4)-N-acetyl-beta-D-glucosaminyl-(1->3)-beta-D-galactosyl-(1->4)-[alpha-L-fucosyl-(1->3)]-N-acetyl-beta-D-glucosaminyl-(1->3)-beta-D-galactosyl-(1->4)-beta-D-glucosyl-(1<->1')-ceramide + GDP + H(+) [RHEA:48388]
  beta-D-Gal-(1->4)-beta-D-GlcNAc-(1->3)-beta-D-Gal-(1->4)-D-Glc + GDP-beta-L-fucose = beta-D-Gal-(1->4)-[alpha-L-Fuc-(1->3)]-beta-D-GlcNAc-(1->3)-beta-D-Gal-(1->4)-D-Glc + GDP + H(+) [RHEA:77187]
Member: 4-galactosyl-N-acetylglucosaminide 3-alpha-L-fucosyltransferase (EC 2.4.1.152). Genes: LOC106571727 (A0A1S3MC30)
  an N-acetyl-alpha-neuraminyl-(2->3)-beta-D-galactosyl-(1->4)-N-acetyl-beta-D-glucosaminyl derivative + GDP-beta-L-fucose = an alpha-Neu5Ac-(2->3)-beta-D-Gal-(1->4)-[alpha-L-Fuc-(1->3)]-beta-D-GlcNAc derivative + GDP + H(+) [RHEA:56076]
  a beta-D-galactosyl-(1->4)-N-acetyl-beta-D-glucosaminyl derivative + GDP-beta-L-fucose = a beta-D-galactosyl-(1->4)-[alpha-L-fucosyl-(1->3)]-N-acetyl-beta-D-glucosaminyl derivative + GDP + H(+) [RHEA:14257]
  an alpha-Neu5Ac-(2->3)-beta-D-Gal-(1->4)-beta-D-GlcNAc-(1->3)-beta-D-Gal-(1->4)-beta-D-GlcNAc derivative + GDP-beta-L-fucose = an alpha-Neu5Ac-(2->3)-beta-D-Gal-(1->4)-beta-D-GlcNAc-(1->3)-beta-D-Gal-(1->4)-[alpha-L-Fuc-(1->3)]-beta-D-GlcNAc derivative + GDP + H(+) [RHEA:68044]
  a neolactoside nLc4Cer + GDP-beta-L-fucose = a neolactoside III(3)-alpha-Fuc-nLc4Cer + GDP + H(+) [RHEA:48376]
  an alpha-L-Fuc-(1->2)-beta-D-Gal-(1->4)-beta-D-GlcNAc derivative + GDP-beta-L-fucose = an alpha-L-Fuc-(1->2)-beta-D-Gal-(1->4)-[alpha-L-Fuc-(1->3)]-beta-D-GlcNAc derivative + GDP + H(+) [RHEA:77191]
  alpha-D-galactosyl-(1->3)-beta-D-galactosyl-(1->4)-N-acetyl-beta-D-glucosaminyl-(1->3)-beta-D-galactosyl-(1->4)-beta-D-glucosyl-(1<->1')-ceramide + GDP-beta-L-fucose = a neolactoside IV(3)-alpha-Gal,III(3)-alpha-Fuc-nLc4Cer + GDP + H(+) [RHEA:48380]
  beta-D-Gal-(1->4)-beta-D-GlcNAc-(1->3)-beta-D-Gal-(1->4)-D-Glc + GDP-beta-L-fucose = beta-D-Gal-(1->4)-[alpha-L-Fuc-(1->3)]-beta-D-GlcNAc-(1->3)-beta-D-Gal-(1->4)-D-Glc + GDP + H(+) [RHEA:77187]
  alpha-N-glycoloylneuraminosyl-(2->3)-beta-D-galactosyl-(1->4)-N-acetyl-beta-D-glucosaminyl-(1->3)-beta-D-galactosyl-(1->4)-N-acetyl-beta-D-glucosaminyl-(1->3)-beta-D-galactosyl-(1->4)-beta-D-glucosyl-(1<->1')-ceramide + GDP-beta-L-fucose = alpha-N-glycoloylneuraminosyl-(2->3)-beta-D-galactosyl-(1->4)-N-acetyl-beta-D-glucosaminyl-(1->3)-beta-D-galactosyl-(1->4)-[alpha-L-fucosyl-(1->3)]-N-acetyl-beta-D-glucosaminyl-(1->3)-beta-D-galactosyl-(1->4)-beta-D-glucosyl-(1<->1')-ceramide + GDP + H(+) [RHEA:48388]
Member: 4-galactosyl-N-acetylglucosaminide 3-alpha-L-fucosyltransferase (EC 2.4.1.152). Genes: LOC106581517 (A0A1S3NUL4), LOC106613354 (A0A1S3T303)
  an N-acetyl-alpha-neuraminyl-(2->3)-beta-D-galactosyl-(1->4)-N-acetyl-beta-D-glucosaminyl derivative + GDP-beta-L-fucose = an alpha-Neu5Ac-(2->3)-beta-D-Gal-(1->4)-[alpha-L-Fuc-(1->3)]-beta-D-GlcNAc derivative + GDP + H(+) [RHEA:56076]
  a beta-D-galactosyl-(1->4)-N-acetyl-beta-D-glucosaminyl derivative + GDP-beta-L-fucose = a beta-D-galactosyl-(1->4)-[alpha-L-fucosyl-(1->3)]-N-acetyl-beta-D-glucosaminyl derivative + GDP + H(+) [RHEA:14257]
  an alpha-Neu5Ac-(2->3)-beta-D-Gal-(1->4)-beta-D-GlcNAc-(1->3)-beta-D-Gal-(1->4)-beta-D-GlcNAc derivative + GDP-beta-L-fucose = an alpha-Neu5Ac-(2->3)-beta-D-Gal-(1->4)-beta-D-GlcNAc-(1->3)-beta-D-Gal-(1->4)-[alpha-L-Fuc-(1->3)]-beta-D-GlcNAc derivative + GDP + H(+) [RHEA:68044]
  an alpha-Neu5Ac-(2->3)-beta-D-Gal-(1->4)-beta-D-GlcNAc6S derivative + GDP-beta-L-fucose = an alpha-Neu5Ac-(2->3)-beta-D-Gal-(1->4)-[alpha-L-Fuc-(1->3)]-beta-D-GlcNAc6S derivative + GDP + H(+) [RHEA:62004]
Member. Genes: LOC106574515 (A0A1S3MRZ4), LOC106575376 (A0A1S3MVV2), uggt2 (A0A1S3PME0)
  N(4)-(alpha-D-Man-(1->2)-alpha-D-Man-(1->2)-alpha-D-Man-(1->3)-[alpha-D-Man-(1->2)-alpha-D-Man-(1->3)-[alpha-D-Man-(1->2)-alpha-D-Man-(1->6)]-alpha-D-Man-(1->6)]-beta-D-Man-(1->4)-beta-D-GlcNAc-(1->4)-beta-D-GlcNAc)-L-asparaginyl-[protein] (N-glucan mannose isomer 9A1,2,3B1,2,3) + UDP-alpha-D-glucose = N(4)-(alpha-D-Glc-(1->3)-alpha-D-Man-(1->2)-alpha-D-Man-(1->2)-alpha-D-Man-(1->3)-[alpha-D-Man-(1->2)-alpha-D-Man-(1->3)-[alpha-D-Man-(1->2)-alpha-D-Man-(1->6)]-alpha-D-Man-(1->6)]-beta-D-Man-(1->4)-beta-D-GlcNAc-(1->4)-beta-D-GlcNAc)-L-asparaginyl-[protein] + UDP + H(+) [RHEA:61304]
Member: peptide-O-fucosyltransferase (EC 2.4.1.221). Genes: FUT7 (B5X4F4)
  L-seryl-[protein] + GDP-beta-L-fucose = 3-O-(alpha-L-fucosyl)-L-seryl-[protein] + GDP + H(+) [RHEA:63644]
  L-threonyl-[protein] + GDP-beta-L-fucose = 3-O-(alpha-L-fucosyl)-L-threonyl-[protein] + GDP + H(+) [RHEA:70491]
Member: peptide-O-fucosyltransferase (EC 2.4.1.221). Genes: FUT11 (B5X1U7), LOC106567339 (A0A1S3LN44), fut10 (A0A1S3M9V7), pofut1 (A0A1S3MI87)
  L-threonyl-[protein] + GDP-beta-L-fucose = 3-O-(alpha-L-fucosyl)-L-threonyl-[protein] + GDP + H(+) [RHEA:70491]
  L-seryl-[protein] + GDP-beta-L-fucose = 3-O-(alpha-L-fucosyl)-L-seryl-[protein] + GDP + H(+) [RHEA:63644]
Member: polyprenal reductase (EC 1.3.1.94); 3-oxo-5alpha-steroid 4-dehydrogenase (NADP(+)) (EC 1.3.1.22). Genes: srd5a3 (A0A1S3PA21)
  a di-trans,poly-cis-dolichal + NADP(+) = a di-trans,poly-cis-polyprenal + NADPH + H(+) [RHEA:80727]
  17beta-hydroxy-5alpha-androstan-3-one + NADP(+) = testosterone + NADPH + H(+) [RHEA:50820]
  androst-4-ene-3,17-dione + NADPH + H(+) = 5alpha-androstan-3,17-dione + NADP(+) [RHEA:50816]
  a 3-oxo-5alpha-steroid + NADP(+) = a 3-oxo-Delta(4)-steroid + NADPH + H(+) [RHEA:54384]
Other members. Genes: U527 (B5X261), MGAT2 (B5X4D8), DAD1 (B5X595), DPM2 (B5X618), DPM3 (B5X9V2), RPN1 (C0HAB0), ngbr (A0A1S2WZF9), dpagt1 (A0A1S2WZI5), fut11 (A0A1S2WZZ4), dpm3 (A0A1S2X1Q9), alg12 (A0A1S2X1U2), LOC100195434 (A0A1S2X1V1), LOC100195769 (A0A1S2X2A3), LOC100196808 (A0A1S2X3E4), stt3a (A0A1S2X4D5), mgat1 (A0A1S2X4E9), fut7 (A0A1S2X5J1), dad1 (A0A1S2X789), galt2 (A0A1S2X7J8), alg11 (A0A1S2X805), LOC106560385 (A0A1S3KJG9), LOC106561363 (A0A1S3KPS0), LOC106561365 (A0A1S3KPV2), LOC106561452 (A0A1S3KQN0), LOC106561381 (A0A1S3KQZ7), tmtc3 (A0A1S3KS47), LOC106562107 (A0A1S3KTZ5), LOC106564357 (A0A1S3L5V6), LOC106565722 (A0A1S3LCC6), LOC106565820 (A0A1S3LD24), LOC106566716 (A0A1S3LI42), ddost (A0A1S3LIR1), LOC106568205 (A0A1S3LSG7), LOC106569086 (A0A1S3LXG4), ext1c (A0A1S3M2A3), dpm2 (A0A1S3M2A7), LOC106570445 (A0A1S3M505), LOC106571466 (A0A1S3MAH5), LOC106571583 (A0A1S3MAU4), LOC106572011 (A0A1S3MDA0), tmtc2b (A0A1S3MJY5), LOC106573212 (A0A1S3ML10), LOC106576167 (A0A1S3MZK1), LOC106576267 (A0A1S3N026), LOC106577458 (A0A1S3N660), LOC106580456 (A0A1S3NNK4), galnt17 (A0A1S3NT66), tmtc4 (A0A1S3NV23), LOC106581818 (A0A1S3NWM6), LOC106581824 (A0A1S3NWN6), LOC106582837 (A0A1S3P2F0), LOC106582927 (A0A1S3P3A3), LOC106585080 (A0A1S3PFF6), LOC106586169 (A0A1S3PMM1), LOC106587200 (A0A1S3PSY6), LOC106588874 (A0A1S3Q1T7), LOC106588955 (A0A1S3Q242), LOC106588954 (A0A1S3Q293), LOC106600580 (A0A1S3R5X6), LOC106602388 (A0A1S3RDM4), alg8 (A0A1S3RG10), LOC106602599 (A0A1S3RGA1), LOC106604245 (A0A1S3RPD5), LOC106604253 (A0A1S3RPE5), LOC106607809 (A0A1S3S8J5), LOC106607880 (A0A1S3S900), LOC106609071 (A0A1S3SF13), LOC106609308 (A0A1S3SGI6), LOC106609392 (A0A1S3SH30), LOC106610172 (A0A1S3SKG9), LOC106611645 (A0A1S3ST83), LOC100380730 (A0A1S3SWB7), LOC106612816 (A0A1S3SZN7), LOC106613943 (A0A1S3T6Q6)

Pathway: protein glycosylation (protein modification) in Salmo salar. (part 2 of 2)
